Asparagine biosynthesis in Candidatus Diapherotrites archaeon

Genome GCA_016699555.1 (Other_Archaea); 1 of 2 orthologous groups present.

- AsnB, Asparagine synthetase B (glutamine-hydrolyzing) (COG0367; EC 6.3.5.4): IPJ89_00120 (QQR92638.1, 472 aa)
Not found in this genome: AsnA (COG2502)
